RNA processing > pre-mRNA splicing > U2-type-intron-specific major spliceosome > U4/U6 U5 small nuclear ribonucleoprotein particle (snRNP)
Lolium perenne, MapMan bin assignment (PLAZA 5.0)

Identifier: 16.2.1.5
Parent bin: RNA processing > pre-mRNA splicing > U2-type-intron-specific major spliceosome
Child terms with annotated genes: RNA processing > pre-mRNA splicing > U2-type-intron-specific major spliceosome > U4/U6 U5 small nuclear ribonucleoprotein particle (snRNP) > protein factor (snRNP27) (1); RNA processing > pre-mRNA splicing > U2-type-intron-specific major spliceosome > U4/U6 U5 small nuclear ribonucleoprotein particle (snRNP) > protein factor (SNU23) (1); RNA processing > pre-mRNA splicing > U2-type-intron-specific major spliceosome > U4/U6 U5 small nuclear ribonucleoprotein particle (snRNP) > protein factor (PRPF3) (1); RNA processing > pre-mRNA splicing > U2-type-intron-specific major spliceosome > U4/U6 U5 small nuclear ribonucleoprotein particle (snRNP) > protein factor (USP39) (2)

RNA processing > pre-mRNA splicing > U2-type-intron-specific major spliceosome > U4/U6 U5 small nuclear ribonucleoprotein particle (snRNP) > protein factor (snRNP27) (1):
- V3.Lp_chr7_0.1G4592

RNA processing > pre-mRNA splicing > U2-type-intron-specific major spliceosome > U4/U6 U5 small nuclear ribonucleoprotein particle (snRNP) > protein factor (SNU23) (1):
- V3.Lp_chr4_0G2204

RNA processing > pre-mRNA splicing > U2-type-intron-specific major spliceosome > U4/U6 U5 small nuclear ribonucleoprotein particle (snRNP) > protein factor (PRPF3) (1):
V3.Lp_chr5_0G10274

RNA processing > pre-mRNA splicing > U2-type-intron-specific major spliceosome > U4/U6 U5 small nuclear ribonucleoprotein particle (snRNP) > protein factor (USP39) (2):
- V3.Lp_chr5_0G14316
- V3.Lp_chr7_0.1G154
